L-valine biosynthesis in Paramylibacter kogurei

Class: Amino-acid biosynthesis. Proteins placed by automatic annotation (unreviewed entries).

Sub-pathway: L-valine from pyruvate
Step 1 of 4: acetolactate synthase (EC 2.2.1.6). Genes: BFP76_05125 (A0A2G5K583), BFP76_05115 (A0A2G5K6D7)
  2 pyruvate + H(+) = (2S)-2-acetolactate + CO2 [RHEA:25249]
Step 2 of 4: ketol-acid reductoisomerase (NADP(+)) (EC 1.1.1.86); ketol-acid reductoisomerase [NAD(P)(+)] (EC 1.1.1.383). Genes: ilvC (BFP76_04775, A0A2G5K4Q8)
  (2R)-2,3-dihydroxy-3-methylbutanoate + NADP(+) = (2S)-2-acetolactate + NADPH + H(+) [RHEA:22068]
  (2R,3R)-2,3-dihydroxy-3-methylpentanoate + NADP(+) = (S)-2-ethyl-2-hydroxy-3-oxobutanoate + NADPH + H(+) [RHEA:13493]
Step 3 of 4: dihydroxy-acid dehydratase (EC 4.2.1.9). Genes: ilvD (BFP76_13955, A0A2G5K943)
  (2R)-2,3-dihydroxy-3-methylbutanoate = 3-methyl-2-oxobutanoate + H2O [RHEA:24809]
  (2R,3R)-2,3-dihydroxy-3-methylpentanoate = (S)-3-methyl-2-oxopentanoate + H2O [RHEA:27694]
Step 4 of 4: branched-chain-amino-acid transaminase (EC 2.6.1.42). Genes: ilvE (BFP76_11400, A0A2G5KAG4)
  L-leucine + 2-oxoglutarate = 4-methyl-2-oxopentanoate + L-glutamate [RHEA:18321]
  L-isoleucine + 2-oxoglutarate = (S)-3-methyl-2-oxopentanoate + L-glutamate [RHEA:24801]
  L-valine + 2-oxoglutarate = 3-methyl-2-oxobutanoate + L-glutamate [RHEA:24813]
